Pathway: Carbon fixation pathways in prokaryotes - Pseudomonas putida DOT-T1E
KEGG pathway ppx00720
Organism: Pseudomonas putida DOT-T1E (Prokaryotes > Bacteria > other Gammaproteobacteria > Pseudomonas)
Derived from the reference map by orthology, which does not show that the pathway is active here.
Class: Metabolism > Energy metabolism

Carbon fixation is an important pathway for autotrophs living in various environments. Plants and cyanobacteria fix CO2 as organic compounds using solar energy mainly by the reductive pentose phosphate cycle (also called Calvin cycle, Calvin-Benson cycle, or Calvin-Benson-Bassham cycle). There are, at least, five additional carbon fixation pathways known to exist in autotrophic bacteria and archaea, which differ in reducing compounds, energy source, and oxygen sensitivity of enzymes. (i) The reductive citric acid cycle (Arnon-Buchanan cycle) is found in microaerophiles and anaerobes, such as green sulfur bacteria. In one complete turn of this cycle, four molecules of CO2 are fixed by the enzymes that are sensitive to oxygen, resulting in the production of one molecule of oxaloacetate, which is itself an intermediate of the cycle. (ii) The reductive acetyl-CoA pathway (Wood-Ljungdahl pathway) is found in strictly anaerobic bacteria and archaea (Proteobacteria, Planctomycetes, Spirochaetes, and Euryarchaeota), some of which are methane-forming. A bifunctional enzyme, carbon monoxide dehydrogenase/acetyl-CoA synthase, catalyzes the reactions from CO2 to CO and from CO2 to a methyl group, and then to generate acetyl-CoA. (iii) The 3-hydroxypropionate bicycle is found in some green non-sulphur bacteria of the family Chloroflexaceae. In one complete turn of this bicycle, three molecules of bicarbonate are converted into one molecule of pyruvate. In addition, this bicycle provides the secondary benefit of useful intermediates for biosynthesis: acetyl-CoA, glyoxylate, and succinyl-CoA. (iv) The hydroxypropionate-hydroxybutyrate cycle is found in aerobic Crenarchaeota, Acidianus, Metallosphaera, and Sulfolobales. Some of the intermediates and the carboxylation reactions are the same as in the 3-hydroxypropionate bicycle. One complete turn of this cycle generates two molecules of acetyl-CoA, one of which is reutilized in the the cycle and the other is removed for cell material biosynthesis. (v) The dicarboxylate-hydroxybutyrate cycle was named after its intermediates: succinate (a kind of dicarboxylate) and hydroxybutyrate. This cycle has been found only in Ignicoccus hospitals, a strictly anaerobic hyperthermophilic archaea. Recent genome study suggests that this cycle may exist in Desulfurococcales (to which Ignicoccus belongs) and Thermoproteales (a taxon close to the origin of archaea). The first half of the cycle, from acetyl-CoA to succinate-CoA, corresponds to the reductive citric acid cycle and the latter half of the cycle, from succinate-CoA to two molecules of acetyl-CoA, corresponds to the hydroxypropionate-hydroxybutyrate cycle.

Reductive citrate cycle (Arnon-Buchanan cycle) (module M00173, partly present)
1) Acetyl-CoA => Pyruvate. Reaction R01196 or R10866. No gene is listed for this step.
2) Pyruvate => Phosphoenolpyruvate. ATP + Pyruvate + H2O <=> AMP + Phosphoenolpyruvate + Orthophosphate (R00199, EC 2.7.9.2). Catalysed by pyruvate, water dikinase: pps (T1E_0073).
3) Phosphoenolpyruvate => Oxaloacetate. Orthophosphate + Oxaloacetate <=> H2O + Phosphoenolpyruvate + CO2 (R00345, EC 4.1.1.31). Catalysed by phosphoenolpyruvate carboxylase: T1E_2924.
  Alternative to steps 2-3: Pyruvate => Oxaloacetate. ATP + Pyruvate + HCO3- <=> ADP + Orthophosphate + Oxaloacetate (R00344, EC 6.4.1.1). Catalysed by pyruvate carboxylase subunit A: T1E_3965; pyruvate carboxylase subunit B: T1E_3966.
4) Oxaloacetate => (S)-Malate. (S)-Malate + NAD+ <=> Oxaloacetate + NADH + H+ (R00342, EC 1.1.1.37). Catalysed by malate dehydrogenase: T1E_0782.
5) (S)-Malate <=> Fumarate. (S)-Malate <=> Fumarate + H2O (R01082, EC 4.2.1.2). Catalysed by fumarate hydratase, class I: fumA (T1E_1907); fumarate hydratase, class II: fumC (T1E_5072), fumC-2 (T1E_3003).
6) Fumarate <=> Succinate. Quinone + Succinate <=> Hydroquinone + Fumarate (R02164, EC 1.3.5.1). Catalysed by succinate dehydrogenase flavoprotein subunit: sdhA (T1E_0431); succinate dehydrogenase iron-sulfur subunit: sdhB (T1E_0430); succinate dehydrogenase cytochrome b subunit: sdhC (T1E_0433); succinate dehydrogenase membrane anchor subunit: sdhD (T1E_0432).
7) Succinate => Succinyl-CoA. ATP + Succinate + CoA <=> ADP + Orthophosphate + Succinyl-CoA (R00405, EC 6.2.1.5). Catalysed by succinyl-CoA synthetase alpha subunit: sucD (T1E_0425); succinyl-CoA synthetase beta subunit: sucC (T1E_0426).
8) Succinyl-CoA => 2-Oxoglutarate. Reaction R01197. No gene is listed for this step.
9) 2-Oxoglutarate => Isocitrate. Isocitrate + NADP+ <=> 2-Oxoglutarate + CO2 + NADPH + H+ (R00267, EC 1.1.1.42). Catalysed by isocitrate dehydrogenase: icd (T1E_0537), T1E_0538.
10) Isocitrate => cis-Aconitate. Isocitrate <=> cis-Aconitate + H2O (R01900, EC 4.2.1.3). Catalysed by aconitate hydratase: acnA (T1E_5164); aconitate hydratase 2 / 2-methylisocitrate dehydratase: acnB (T1E_5343).
11) cis-Aconitate => Citrate. Citrate <=> cis-Aconitate + H2O (R01325, EC 4.2.1.3). Catalysed by aconitate hydratase: acnA; aconitate hydratase 2 / 2-methylisocitrate dehydratase: acnB.
12) Citrate => (3S)-Citryl-CoA. Reaction R01322. No gene is listed for this step.
13) (3S)-Citryl-CoA => Oxaloacetate + Acetyl-CoA. Reaction R00354. No gene is listed for this step.

Further reactions
  Acetyl-CoA => Malonyl-CoA. ATP + Acetyl-CoA + HCO3- <=> ADP + Orthophosphate + Malonyl-CoA (R00742, EC 6.4.1.2). Catalysed by acetyl-CoA carboxylase, biotin carboxylase subunit: accC (T1E_3726); acetyl-CoA carboxylase carboxyl transferase subunit alpha: accA (T1E_4958); acetyl-CoA carboxylase carboxyl transferase subunit beta: T1E_0492; acetyl-CoA carboxylase biotin carboxyl carrier protein: accB (T1E_3727).
  Acetoacetyl-CoA => Acetyl-CoA. 2 Acetyl-CoA <=> CoA + Acetoacetyl-CoA (R00238, EC 2.3.1.16, 2.3.1.9). Catalysed by acetyl-CoA C-acetyltransferase: thio (T1E_0548), thlA (T1E_0149), fadI (T1E_3753), pkt3 (T1E_3602).
  10-Formyltetrahydrofolate => 5,10-Methenyltetrahydrofolate. 5,10-Methenyltetrahydrofolate + H2O <=> 10-Formyltetrahydrofolate + H+ (R01655, EC 3.5.4.9). Catalysed by methylenetetrahydrofolate dehydrogenase (NADP+) / methenyltetrahydrofolate cyclohydrolase: folD_1 (T1E_2047), follD_2 (T1E_5385).
  5,10-Methenyltetrahydrofolate => 5,10-Methylenetetrahydrofolate. 5,10-Methylenetetrahydrofolate + NADP+ <=> 5,10-Methenyltetrahydrofolate + NADPH (R01220, EC 1.5.1.5). Catalysed by methylenetetrahydrofolate dehydrogenase (NADP+) / methenyltetrahydrofolate cyclohydrolase: folD_1, follD_2.
  5,10-Methylenetetrahydrofolate => 5-Methyltetrahydrofolate. 5-Methyltetrahydrofolate + NAD+ <=> 5,10-Methylenetetrahydrofolate + NADH + H+ (R07168, EC 1.5.1.54). Catalysed by methylenetetrahydrofolate reductase (NADH): metF (T1E_1132).
  Acetyl-CoA <=> Acetyl phosphate. Acetyl-CoA + Orthophosphate <=> CoA + Acetyl phosphate (R00230, EC 2.3.1.8). Catalysed by phosphate acetyltransferase: pta (T1E_2111).
  Acetate => Acetyl-CoA. ATP + Acetate + CoA <=> AMP + Diphosphate + Acetyl-CoA (R00235, EC 6.2.1.1). Catalysed by acetyl-CoA synthetase: acsA (T1E_0550), acsB (T1E_0628), T1E_4053.
